Organism: Aspergillus mulundensis. Proteins placed by automatic annotation (unreviewed entries).

Sub-pathway: myo-inositol from D-glucose 6-phosphate
Step 1 of 2: inositol-3-phosphate synthase (EC 5.5.1.4). Genes: DSM5745_07124 (A0A3D8RK86)
  D-glucose 6-phosphate = 1D-myo-inositol 3-phosphate [RHEA:10716]
Step 2 of 2: inositol-phosphate phosphatase (EC 3.1.3.25). Genes: DSM5745_06548 (A0A3D8RRH8)
  a myo-inositol phosphate + H2O = myo-inositol + phosphate [RHEA:24056]

Pathway: myo-inositol biosynthesis (polyol metabolism) in Aspergillus mulundensis.
